Organism: Tianweitania sediminis. Proteins placed by automatic annotation (unreviewed entries).

Sub-pathway: FMN from riboflavin (ATP route)
Step 1 of 1: riboflavin kinase (EC 2.7.1.26); FAD synthase (EC 2.7.7.2). Genes: J5Y06_08095 (A0A8J7QZ09)
  riboflavin + ATP = FMN + ADP + H(+) [RHEA:14357]
  FMN + ATP + H(+) = FAD + diphosphate [RHEA:17237]

Pathway: FMN biosynthesis (cofactor biosynthesis) in Tianweitania sediminis.
